Organism: Thiobacillus denitrificans. Proteins placed by automatic annotation (unreviewed entries).

Sub-pathway: 2-oxobutanoate from L-threonine
Step 1 of 1: threonine ammonia-lyase (EC 4.3.1.19). Genes: ilvA (ABW22_04310, A0A106BRJ5)
  L-threonine = 2-oxobutanoate + NH4(+) [RHEA:22108]

Sub-pathway: L-isoleucine from 2-oxobutanoate
Step 1 of 4: acetolactate synthase (EC 2.2.1.6). Genes: ABW22_02765 (A0A106BUY3), ABW22_02760 (A0A125BDK4)
  2 pyruvate + H(+) = (2S)-2-acetolactate + CO2 [RHEA:25249]
Step 2 of 4: ketol-acid reductoisomerase (NADP(+)) (EC 1.1.1.86); ketol-acid reductoisomerase [NAD(P)(+)] (EC 1.1.1.383). Genes: ilvC (ABW22_02770, A0A106BUQ1)
  (2R)-2,3-dihydroxy-3-methylbutanoate + NADP(+) = (2S)-2-acetolactate + NADPH + H(+) [RHEA:22068]
  (2R,3R)-2,3-dihydroxy-3-methylpentanoate + NADP(+) = (S)-2-ethyl-2-hydroxy-3-oxobutanoate + NADPH + H(+) [RHEA:13493]
Step 3 of 4: dihydroxy-acid dehydratase (EC 4.2.1.9). Genes: ilvD (ABW22_09765, A0A106BNA0), ilvD (ABW22_06805, A0A106BQ94)
  (2R,3R)-2,3-dihydroxy-3-methylpentanoate = (S)-3-methyl-2-oxopentanoate + H2O [RHEA:27694]
  (2R)-2,3-dihydroxy-3-methylbutanoate = 3-methyl-2-oxobutanoate + H2O [RHEA:24809]
Step 4 of 4: branched-chain-amino-acid transaminase (EC 2.6.1.42). Genes: ilvE (ABW22_00955, A0A106BVZ7)
  L-isoleucine + 2-oxoglutarate = (S)-3-methyl-2-oxopentanoate + L-glutamate [RHEA:24801]
  L-valine + 2-oxoglutarate = 3-methyl-2-oxobutanoate + L-glutamate [RHEA:24813]
  L-leucine + 2-oxoglutarate = 4-methyl-2-oxopentanoate + L-glutamate [RHEA:18321]

Pathway: L-isoleucine biosynthesis (amino-acid biosynthesis) in Thiobacillus denitrificans.
